Photosynthesis > carbon dioxide-bicarbonate interconversion
Vaccinium macrocarpon, MapMan bin assignment (PLAZA 5.0)

Identifier: 1.5
Parent bin: Photosynthesis
Child terms with annotated genes: Photosynthesis > carbon dioxide-bicarbonate interconversion > alpha-type carbonic anhydrase (6); Photosynthesis > carbon dioxide-bicarbonate interconversion > beta-type carbonic anhydrase (3)

Photosynthesis > carbon dioxide-bicarbonate interconversion > alpha-type carbonic anhydrase (6):
- vmacro00657
- vmacro07411
- vmacro08788
- vmacro14418
- vmacro14419
- vmacro21965

Photosynthesis > carbon dioxide-bicarbonate interconversion > beta-type carbonic anhydrase (3):
vmacro19381, vmacro19955, vmacro01179
